# Protein homeostasis > ubiquitin-proteasome system > ubiquitin-fold protein conjugation

Organism: Salvia bowleyana
Source: MapMan bin assignment (PLAZA 5.0)

Protein homeostasis > ubiquitin-proteasome system > ubiquitin-fold protein conjugation > ubiquitin conjugation (ubiquitylation) (158):
SalBow8G1207, SalBow2G2552, SalBow8G1622, SalBow2G1602, SalBow4G0409, SalBow7G2957, SalBow5G1910, SalBow6G4829, SalBow1G4512, SalBow6G5802, SalBow8G0952, SalBow6G3378, SalBow6G0398, SalBow8G3694, SalBow1G1061, SalBow6G2626, SalBow6G4565, SalBow3G0986, SalBow5G5465, SalBow8G4314, SalBow1G2252, SalBow5G4158, SalBow5G3379, SalBow6G0084, SalBow2G0341,
SalBow8G2503, SalBow7G0225, SalBow8G3340, SalBow2G0492, SalBow8G2146, SalBow6G4293, SalBow7G0174, SalBow1G1978, SalBow3G2392, SalBow6G6750, SalBow6G4248, SalBow4G2577, SalBow8G1684, SalBow6G1883, SalBow8G1656, SalBow8G3728, SalBow3G0089, SalBow3G1127, SalBow8G3560, SalBow6G4079, SalBow1G3812, SalBow1G2154, SalBow8G3166, SalBow5G1893, SalBow5G0482,
SalBow2G3520, SalBow3G3671, SalBow2G1210, SalBow3G0809, SalBow2G1194, SalBow6G1784, SalBow2G1098, SalBow3G2684, SalBow8G1205, SalBow3G3206, SalBow5G3343, SalBow3G0253, SalBow3G3185, SalBow5G4772, SalBow1G8711, SalBow6G1486, SalBow7G1015, SalBow5G3231, SalBow3G4423, SalBow3G2753, SalBow1G8366, SalBow5G4001, SalBow3G4416, SalBow2G3085, SalBow1G5688,
SalBow1G0658, SalBow5G1668, SalBow5G3738, SalBow5G5743, SalBow3G3601, SalBow6G3793, SalBow7G3952, SalBow8G3068, SalBow3G3315, SalBow7G4331, SalBow3G3270, SalBow5G2437, SalBow3G2354, SalBow6G1419, SalBow2G1854, SalBow5G5495, SalBow5G2526, SalBow2G1393, SalBow3G1631, SalBow7G0943, SalBow7G0500, SalBow2G1534, SalBow5G5343, SalBow2G2833, SalBow6G5382,
SalBow8G0321, SalBow6G5359, SalBow6G6539, SalBow6G0331, SalBow1G5961, SalBow6G5288, SalBow8G5099, SalBow1G0771, SalBow8G1982, SalBow8G0143, SalBow3G2693, SalBow6G0337, SalBow2G0673, SalBow5G1050, SalBow3G0953, SalBow3G1115, SalBow2G1503, SalBow2G0520, SalBow1G5329, SalBow5G0872, SalBow6G3509, SalBow6G1462, SalBow3G3517, SalBow8G3583, SalBow5G1071,
SalBow3G2204, SalBow3G2824, SalBow3G2370, SalBow8G0406, SalBow6G4358, SalBow5G0472, SalBow6G2938, SalBow6G5819, SalBow4G3039, SalBow1G7969, SalBow2G2041, SalBow6G2251, SalBow1G6336, SalBow8G0279, SalBow5G2538, SalBow1G8287, SalBow6G0719, SalBow6G7029, SalBow4G1160, SalBow8G4491, SalBow6G5391, SalBow8G3101, SalBow2G3069, SalBow8G1660, SalBow2G2367,
SalBow3G3479, SalBow5G3323, SalBow5G5680, SalBow6G1561, SalBow8G0445, SalBow7G1328, SalBow8G1830, SalBow6G5253

Protein homeostasis > ubiquitin-proteasome system > ubiquitin-fold protein conjugation > SUMO conjugation (sumoylation) (9):
SalBow8G5350, SalBow8G2544, SalBow3G3621, SalBow5G3630, SalBow5G5364, SalBow3G4476, SalBow8G1076, SalBow8G1369, SalBow8G5311

Protein homeostasis > ubiquitin-proteasome system > ubiquitin-fold protein conjugation > RUB/NEDD8 conjugation (neddylation) (4):
SalBow2G0641 SalBow6G2559 SalBow7G1393 SalBow7G2137

Protein homeostasis > ubiquitin-proteasome system > ubiquitin-fold protein conjugation > MUB conjugation (15):
- SalBow3G0678
- SalBow1G4453
- SalBow2G0363
- SalBow6G2405
- SalBow4G2681
- SalBow7G3316
- SalBow1G8554
- SalBow2G0879
- SalBow4G1557
- SalBow3G3186
- SalBow3G1813
- SalBow1G5594
- SalBow5G1641
- SalBow3G0093
- SalBow6G5292

Protein homeostasis > ubiquitin-proteasome system > ubiquitin-fold protein conjugation > UFM conjugation (5):
SalBow3G0177, SalBow3G3271, SalBow7G1395, SalBow7G3105, SalBow8G5593

Protein homeostasis > ubiquitin-proteasome system > ubiquitin-fold protein conjugation > URM conjugation (1):
- SalBow8G2260

Protein homeostasis > ubiquitin-proteasome system > ubiquitin-fold protein conjugation > Cullin-based ubiquitylation complexes (159):
SalBow1G0013, SalBow1G0100, SalBow1G0360, SalBow1G0678, SalBow1G1017, SalBow1G1428, SalBow1G1522, SalBow1G1805, SalBow1G1887, SalBow1G2111, SalBow1G2571, SalBow1G2751, SalBow1G2753, SalBow1G2832, SalBow1G2845, SalBow1G2862, SalBow1G2982, SalBow1G3094, SalBow1G3204, SalBow1G3631, SalBow1G3667, SalBow1G3947, SalBow1G3974, SalBow1G4045, SalBow1G4311,
SalBow1G4331, SalBow1G4513, SalBow1G4747, SalBow1G5415, SalBow1G5644, SalBow1G5731, SalBow1G6074, SalBow1G6609, SalBow1G6638, SalBow1G6835, SalBow1G6898, SalBow1G7020, SalBow1G7289, SalBow1G7538, SalBow1G7568, SalBow1G7852, SalBow1G7853, SalBow1G8211, SalBow1G8332, SalBow1G8633, SalBow1G8665, SalBow2G0242, SalBow2G0444, SalBow2G0926, SalBow2G1315,
SalBow2G1386, SalBow3G0162, SalBow3G0227, SalBow3G0457, SalBow3G0698, SalBow3G0737, SalBow3G0836, SalBow3G0887, SalBow3G0903, SalBow3G0907, SalBow3G1305, SalBow3G1400, SalBow3G1445, SalBow3G1676, SalBow3G2442, SalBow3G2502, SalBow3G2958, SalBow3G3815, SalBow3G3938, SalBow3G4058, SalBow3G4130, SalBow4G0095, SalBow4G0206, SalBow4G0613, SalBow4G0711,
SalBow4G0878, SalBow4G1034, SalBow4G1671, SalBow4G2143, SalBow4G2763, SalBow4G3067, SalBow4G3183, SalBow4G3315, SalBow5G0035, SalBow5G0213, SalBow5G0766, SalBow5G1249, SalBow5G1297, SalBow5G1330, SalBow5G1720, SalBow5G1949, SalBow5G2266, SalBow5G2291, SalBow5G2315, SalBow5G2476, SalBow5G2705, SalBow5G2881, SalBow5G2916, SalBow5G3486, SalBow5G4204,
SalBow5G4349, SalBow5G5218, SalBow5G5277, SalBow5G5642, SalBow6G0140, SalBow6G0164, SalBow6G0773, SalBow6G1060, SalBow6G1255, SalBow6G1506, SalBow6G1523, SalBow6G2067, SalBow6G2400, SalBow6G2559, SalBow6G2994, SalBow6G3194, SalBow6G3419, SalBow6G3516, SalBow6G3961, SalBow6G4571, SalBow6G4842, SalBow6G5588, SalBow6G5777, SalBow6G5963, SalBow6G6060,
SalBow6G6401, SalBow6G6542, SalBow6G7265, SalBow7G0086, SalBow7G0637, SalBow7G1096, SalBow7G2037, SalBow7G2939, SalBow7G3016, SalBow7G3359, SalBow7G3730, SalBow7G3915, SalBow7G4283, SalBow7G4561, SalBow7G4817, SalBow8G0466, SalBow8G0777, SalBow8G1367, SalBow8G1506, SalBow8G1727, SalBow8G2781, SalBow8G3076, SalBow8G3243, SalBow8G4267, SalBow8G4305,
SalBow8G4484, SalBow8G4571, SalBow8G4584, SalBow8G4721, SalBow8G4972, SalBow8G5130, SalBow8G5561, SalBow8G5618, SalBow8G5646

Identifier: 19.2.2
Parent bin: Protein homeostasis > ubiquitin-proteasome system
Child terms with annotated genes: Protein homeostasis > ubiquitin-proteasome system > ubiquitin-fold protein conjugation > ubiquitin conjugation (ubiquitylation) (158); Protein homeostasis > ubiquitin-proteasome system > ubiquitin-fold protein conjugation > SUMO conjugation (sumoylation) (9); Protein homeostasis > ubiquitin-proteasome system > ubiquitin-fold protein conjugation > RUB/NEDD8 conjugation (neddylation) (4); Protein homeostasis > ubiquitin-proteasome system > ubiquitin-fold protein conjugation > MUB conjugation (15); Protein homeostasis > ubiquitin-proteasome system > ubiquitin-fold protein conjugation > UFM conjugation (5); Protein homeostasis > ubiquitin-proteasome system > ubiquitin-fold protein conjugation > URM conjugation (1); Protein homeostasis > ubiquitin-proteasome system > ubiquitin-fold protein conjugation > Cullin-based ubiquitylation complexes (159)
